472705.4 (emmamglass/ProbioticsAndWomensHealth): Exchange and demand reactions
Organism: Pantoea conspicua
46 reactions.

Boundary reactions, extracellular, both ways: Folate; L-Leucine; Fe2+; Nitrite; Mg; Ca2+; L-Methionine; Mn2+; Choline; L-Tryptophan; BIOT; Isocitrate; L-Histidine; L-Tyrosine; Co2+; Pyridoxol; Citrate; Na+; Thiamin; Cl-; Phosphate; Adenosine; Nitrate; L-Phenylalanine; Riboflavin; K+; Malonate; Nicotinamide; H+; H2O; L-Alanine; L-Arginine; L-Asparagine; L-Aspartate; L-Cysteine; L-Glutamine; L-Glutamate; Glycine; L-Isoleucine; L-Lysine; L-Proline; L-Serine; L-Threonine; L-Valine; D-Glucose.

Boundary reactions, cytosol, leaves the system: Biomass.